L-cysteine biosynthesis in Arenimonas terrae

Class: Amino-acid biosynthesis. Proteins placed by automatic annotation (unreviewed entries).

Sub-pathway: L-cysteine from L-serine
Step 1 of 2. Genes: E1B00_01155 (A0A5C4RTB8)
  succinyl-CoA + L-serine = O-succinyl-L-serine + CoA [RHEA:52820]
Step 2 of 2: cysteine synthase (EC 2.5.1.47). Genes: cysK (E1B00_10910, A0A5C4RS29)
  O-acetyl-L-serine + hydrogen sulfide = L-cysteine + acetate [RHEA:14829]
